Arginine and proline metabolism - Elizabethkingia miricola
KEGG pathway elb00330
Organism: Elizabethkingia miricola (Prokaryotes > Bacteria > Bacteroidota > Elizabethkingia)
The steps and any description are KEGG's general ones. This genome's genes are matched to them by orthology.
Class: Metabolism > Amino acid metabolism

Proline metabolism (module M00972, complete in this genome):
1) L-Ornithine <=> L-Glutamate 5-semialdehyde. L-Ornithine + 2-Oxoglutarate <=> L-Glutamate 5-semialdehyde + L-Glutamate (R00667, EC 2.6.1.13). Catalysed by ornithine--oxo-acid transaminase: rocD (VO54_02332).
2) L-Glutamate 5-semialdehyde <=> (S)-1-Pyrroline-5-carboxylate. L-Glutamate 5-semialdehyde <=> (S)-1-Pyrroline-5-carboxylate + H2O (R03314). Non-enzymatic.
3) (S)-1-Pyrroline-5-carboxylate <=> L-Proline. L-Proline + NAD+ <=> (S)-1-Pyrroline-5-carboxylate + NADH + H+ (R01248, EC 1.5.1.2). Catalysed by pyrroline-5-carboxylate reductase: proC (VO54_00053). Alternatively: L-Proline + NADP+ <=> (S)-1-Pyrroline-5-carboxylate + NADPH + H+ (R01251, EC 1.5.1.2). Catalysed by pyrroline-5-carboxylate reductase: proC.
4) L-Proline => (S)-1-Pyrroline-5-carboxylate. L-Proline + Quinone <=> (S)-1-Pyrroline-5-carboxylate + Hydroquinone (R01253, EC 1.5.5.2). Catalysed by proline dehydrogenase: VO54_00304.

Polyamine biosynthesis, arginine => agmatine => putrescine => spermidine (module M00133, partly present):
1) L-Arginine => Agmatine. L-Arginine <=> Agmatine + CO2 (R00566, EC 4.1.1.19). Catalysed by arginine decarboxylase: speA (VO54_03358).
2) Agmatine => Putrescine. Agmatine + H2O <=> Putrescine + Urea (R01157, EC 3.5.3.11). Catalysed by agmatinase: VO54_03364.
3) New starting compound: S-Adenosyl-L-methionine => S-Adenosylmethioninamine. Reaction R00178. No gene is listed for this step.
4) S-Adenosylmethioninamine + Putrescine => Spermidine. Reaction R01920. No gene is listed for this step.

Further reactions:
  N4-Acetylaminobutanal => 4-Acetamidobutanoate. N4-Acetylaminobutanal + NAD+ + H2O <=> 4-Acetamidobutanoate + NADH + H+ (R05050, EC 1.2.1.3). Catalysed by aldehyde dehydrogenase (NAD+): alkH (VO54_01072).
  L-Glutamate 5-semialdehyde => L-Glutamate. L-Glutamate 5-semialdehyde + NADP+ + H2O <=> L-Glutamate + NADPH + H+ (R13148, EC 1.2.1.88). Catalysed by 1-pyrroline-5-carboxylate dehydrogenase: rocA (VO54_01619).
  Agmatine => N-Carbamoylputrescine. Agmatine + H2O <=> N-Carbamoylputrescine + Ammonia (R01416, EC 3.5.3.12). Catalysed by agmatine deiminase: aguA_1 (VO54_00859), aguA_2 (VO54_00946).
  4-Aminobutyraldehyde => 4-Aminobutanoate. 4-Aminobutyraldehyde + NADP+ + H2O <=> 4-Aminobutanoate + NADPH + H+ (R01986, EC 1.2.1.3). Catalysed by aldehyde dehydrogenase (NAD+): alkH.
  4-Aminobutyraldehyde => 4-Aminobutanoate. 4-Aminobutyraldehyde + NAD+ + H2O <=> 4-Aminobutanoate + NADH + H+ (R02549, EC 1.2.1.3). Catalysed by aldehyde dehydrogenase (NAD+): alkH.
  L-Glutamate 5-semialdehyde => L-Glutamate. L-Glutamate 5-semialdehyde + NAD+ + H2O <=> L-Glutamate + NADH + H+ (R00245, EC 1.2.1.88). Catalysed by 1-pyrroline-5-carboxylate dehydrogenase: rocA.
  (S)-1-Pyrroline-5-carboxylate => L-Glutamate. (S)-1-Pyrroline-5-carboxylate + NAD+ + 2 H2O <=> L-Glutamate + NADH + H+ (R00707, EC 1.2.1.88). Catalysed by 1-pyrroline-5-carboxylate dehydrogenase: rocA.
  L-1-Pyrroline-3-hydroxy-5-carboxylate => Hydroxyproline. Hydroxyproline + NAD+ <=> L-1-Pyrroline-3-hydroxy-5-carboxylate + NADH + H+ (R03291, EC 1.5.1.2). Catalysed by pyrroline-5-carboxylate reductase: proC.
  L-1-Pyrroline-3-hydroxy-5-carboxylate => Hydroxyproline. Hydroxyproline + NADP+ <=> L-1-Pyrroline-3-hydroxy-5-carboxylate + NADPH + H+ (R03293, EC 1.5.1.2). Catalysed by pyrroline-5-carboxylate reductase: proC.
  L-4-Hydroxyglutamate semialdehyde => L-erythro-4-Hydroxyglutamate. L-erythro-4-Hydroxyglutamate + NADH + H+ <=> L-4-Hydroxyglutamate semialdehyde + NAD+ + H2O (R05051, EC 1.2.1.88). Catalysed by 1-pyrroline-5-carboxylate dehydrogenase: rocA.
  L-erythro-4-Hydroxyglutamate => (4R)-4-Hydroxy-2-oxoglutarate. L-erythro-4-Hydroxyglutamate + 2-Oxoglutarate <=> (4R)-4-Hydroxy-2-oxoglutarate + L-Glutamate (R05052, EC 2.6.1.1). Catalysed by aspartate aminotransferase: aspC_1 (VO54_00088), VO54_00424, aspC_2 (VO54_01972).
  L-1-Pyrroline-3-hydroxy-5-carboxylate => L-erythro-4-Hydroxyglutamate. L-1-Pyrroline-3-hydroxy-5-carboxylate + NAD+ + 2 H2O <=> L-erythro-4-Hydroxyglutamate + NADH + H+ (R04444, EC 1.2.1.88). Catalysed by 1-pyrroline-5-carboxylate dehydrogenase: rocA.
  L-1-Pyrroline-3-hydroxy-5-carboxylate => L-erythro-4-Hydroxyglutamate. L-1-Pyrroline-3-hydroxy-5-carboxylate + NADP+ + 2 H2O <=> L-erythro-4-Hydroxyglutamate + NADPH + H+ (R04445, EC 1.2.1.88). Catalysed by 1-pyrroline-5-carboxylate dehydrogenase: rocA.
  Peptide => L-Proline. Peptide + H2O <=> L-Proline + Peptide (R00135, EC 3.4.11.5). Catalysed by proline iminopeptidase: fpaP (VO54_02089), pip (VO54_02650).

Modules complete in this genome:
  Proline degradation, proline => glutamate (M00970)
  Proline metabolism (M00972)
